Organism: Solanum lycopersicum
Source: LycoCyc Gramene table (computationally predicted pathway/genome database)

Steps:
1. L-aspartate + 2-oxoglutarate <=> oxaloacetate + L-glutamate (EC 2.6.1.1)
   enzyme: Aspartate aminotransferase, encoded by SGN-U567390
   enzyme: aspartate transaminase, encoded by SGN-U578014, SGN-U567172, SGN-U591243, SGN-U572600, SGN-U591157, SGN-U577882, SGN-U591095, SGN-U596902, SGN-U586715, SGN-U580738, SGN-U580246, SGN-U579871, SGN-U572392, SGN-U589994
2. oxaloacetate + NADH + H+ <=> (S)-malate + NAD+ (EC 1.1.1.37)
   enzyme: malate dehydrogenase, encoded by SGN-U596545, SGN-U565569, SGN-U589911, SGN-U596839, SGN-U563477, SGN-U596548, SGN-U574918, SGN-U574917, SGN-U574919, SGN-U592052, SGN-U577771, SGN-U563478, SGN-U570017, SGN-U581457, SGN-U565568, SGN-U589431, SGN-U570596, SGN-U570018
   enzyme: Malate dehydrogenase, mitochondrial, encoded by SGN-U565567

Genes (34): SGN-U567390, SGN-U578014, SGN-U567172, SGN-U591243, SGN-U572600, SGN-U591157, SGN-U577882, SGN-U591095, SGN-U596902, SGN-U586715, SGN-U580738, SGN-U580246, SGN-U579871, SGN-U572392, SGN-U589994, SGN-U596545, SGN-U565569, SGN-U589911, SGN-U596839, SGN-U563477, SGN-U596548, SGN-U574918, SGN-U574917, SGN-U574919, SGN-U592052, SGN-U565567, SGN-U577771, SGN-U563478, SGN-U570017, SGN-U581457, SGN-U565568, SGN-U589431, SGN-U570596, SGN-U570018

The pathway described above is: aspartate degradation II

Identifier: MALATE-ASPARTATE-SHUTTLE-PWY
Pathway class: Generation of Precursor Metabolites and Energy
Evidence in the reference record: computational

Summary (from the reference record of this pathway):
In this eukaryotic route of aspartate degradation, aspartate is converted to malate as part of the reversible malate-aspartate shuttle. This pathway spans the mitochondrial and cytoplasmic spaces, transferring reducing equivalents across the mitochondrial membrane. It is one of several shuttle mechanisms used to transfer electrons from cytosolic NADH produced by glycolysis into the mitochondrion, because NADH itself cannot cross the inner mitochondrial membrane. Inside the mitochondrion, NADH can be oxidized by the electron transport chain to produce ATP.

In the cytosolic reactions of this shuttle shown here, oxaloacetate produced by transamination of aspartate is reduced to malate by electrons from NADH. Malate is transported into the mitochondrial matrix via the malate-α-ketoglutarate carrier. There, malate is oxidized by NAD+ back to oxaloacetate, forming NADH. Mitochondrial oxaloacetate (which also does not readily cross the inner mitochondrial membrane) is transaminated to aspartate, which can be transported back to the cytosol via the glutamate-aspartate carrier. In the cytosol, oxaloacetate is regenerated by transamination of aspartate. Because this shuttle is reversible, electrons from NADH are brought into the mitochondrion when the NADH/NAD+ ratio is higher in the cytosol than in the mitochondrial matrix. The malate-aspartate shuttle yields approximately 3 molecules of ATP per molecule of cytosolic NADH [Voet04].

In mammals, this shuttle is found in liver, heart and kidney. The malate-aspartate shuttle may be present in fungi [PMID 14622413]. In plants, however, a malate/oxaloacetate shuttle has been described [PMID 14671011].

In another route of aspartate degradation in eukaryotes and prokaryotes, aspartate is converted to the corresponding keto acid, oxaloacetate (a TCA cycle I (prokaryotic) intermediate), by the transamination reaction shown here (see pathway L-aspartate degradation I). This reversible reaction also biosynthesizes aspartate (see pathway L-aspartate biosynthesis). In addition, aspartate is a precursor for many other compounds including lysine, threonine, methionine and NAD+ (see aspartate superpathway and pathway L-aspartate biosynthesis). In mammals and most land vertebrates, aspartate can also be degraded by entering the urea cycle at the point of citrulline, and is ultimately converted to fumarate (see pathway urea cycle). In prokaryotes, aspartate can be degraded to fumarate by aspartate ammonia-lyase (see pathway L-glutamate degradation II).
